Glycolysis / Gluconeogenesis in Brevibacillus laterosporus LMG 15441
Subsystem of EMBL GEMs Brevibacillus laterosporus LMG 15441, a genome-scale metabolic model of Brevibacillus laterosporus LMG 15441. It holds 20 reactions and 25 genes.
The model file names no subsystems; reactions are grouped by the subsystem or pathway that their identifiers have in BiGG, VMH, KEGG or MetaCyc, so a group may be only a fragment of its pathway.

1. Enolase, EC 4.2.1.11
   D-Glycerate 2-phosphate <=> H2O + Phosphoenolpyruvate  (cytosol)
   Genes: WP_003334396.1

2. Pyruvate kinase, EC 2.7.1.40
   ADP + H+ + Phosphoenolpyruvate => ATP + Pyruvate  (cytosol)
   Genes: WP_003335242.1 or WP_003336867.1

3. L-lactate dehydrogenase, EC 1.1.1.27
   L-Lactate + Nicotinamide adenine dinucleotide <=> H+ + Nicotinamide adenine dinucleotide - reduced + Pyruvate  (cytosol)
   Genes: WP_003333963.1

4. Pyruvate dehydrogenase, EC 2.3.1.12
   Coenzyme A + Nicotinamide adenine dinucleotide + Pyruvate => Acetyl-CoA + CO2 + Nicotinamide adenine dinucleotide - reduced  (cytosol)
   Genes: (WP_003335908.1 and WP_003335910.1 and WP_003335911.1) or (WP_003335907.1 and WP_003335908.1 and WP_003335910.1 and WP_003335911.1)

5. Pyruvate-ferredoxin oxidoreductase, EC 1.2.7.1, 1.2.7.11
   Coenzyme A + Pyruvate + 2 Oxidized ferredoxin => Acetyl-CoA + CO2 + H+ + 2 Reduced ferredoxin  (cytosol)

6. Phosphoenolpyruvate synthase, EC 2.7.9.2
   ATP + H2O + Pyruvate => AMP + 2 H+ + Phosphoenolpyruvate + Phosphate  (cytosol)
   Genes: WP_003337632.1

7. Glycine-cleavage complex, EC 1.8.1.4
   Nicotinamide adenine dinucleotide + Dihydrolipolprotein => H+ + Nicotinamide adenine dinucleotide - reduced + Lipoylprotein  (cytosol)
   Genes: WP_003335911.1 or WP_003338543.1

8. Phosphoglycerate mutase, EC 5.4.2.12
   D-Glycerate 2-phosphate <=> 3-Phospho-D-glycerate  (cytosol)
   Genes: WP_003336228.1 or WP_003336275.1 or WP_003337362.1

9. Fructose-bisphosphate aldolase, EC 4.1.2.13
   D-Fructose 1,6-bisphosphate <=> Dihydroxyacetone phosphate + Glyceraldehyde 3-phosphate  (cytosol)
   Genes: WP_003334217.1

10. Triose-phosphate isomerase, EC 5.3.1.1
   Dihydroxyacetone phosphate <=> Glyceraldehyde 3-phosphate  (cytosol)
   Genes: WP_003334394.1

11. Glyceraldehyde-3-phosphate dehydrogenase, EC 1.2.1.59
   Glyceraldehyde 3-phosphate + Nicotinamide adenine dinucleotide + Phosphate <=> 3-Phospho-D-glyceroyl phosphate + H+ + Nicotinamide adenine dinucleotide - reduced  (cytosol)
   Genes: WP_003334392.1 or WP_003335225.1

12. Glyceraldehyde-3-phosphate dehydrogenase (NAD(P)+) (phosphorylating), EC 1.2.1.59
   3-Phospho-D-glyceroyl phosphate + H+ + Nicotinamide adenine dinucleotide phosphate - reduced => Glyceraldehyde 3-phosphate + Nicotinamide adenine dinucleotide phosphate + Phosphate  (cytosol)
   Genes: WP_003335225.1

13. Fructose-bisphosphatase, EC 3.1.3.11
   D-Fructose 1,6-bisphosphate + H2O => D-Fructose 6-phosphate + Phosphate  (cytosol)
   Genes: WP_003334220.1 or WP_003334792.1

14. Phosphofructokinase, EC 2.7.1.11
   ATP + D-Fructose 6-phosphate => ADP + D-Fructose 1,6-bisphosphate + H+  (cytosol)
   Genes: WP_003335243.1

15. Glucose-6-phosphate isomerase, EC 5.3.1.9
   D-Glucose 6-phosphate <=> D-Fructose 6-phosphate  (cytosol)
   Genes: WP_003335495.1

16. Glucose-6-phosphate phosphatase, EC 3.1.3.9
   D-Glucose 6-phosphate + H2O => D-Glucose + Phosphate  (cytosol)
   Genes: WP_003334052.1 or WP_003334480.1

17. Hexokinase (D-glucose:ATP), EC 2.7.1.2
   ATP + D-Glucose => ADP + D-Glucose 6-phosphate + H+  (cytosol)
   Genes: WP_003335636.1

18. Glycogen phosphorylase
   Glycogen + Phosphate => D-Glucose 1-phosphate  (cytosol)

19. Glucose-1-phosphate adenylyltransferase, EC 2.7.7.27
   ATP + D-Glucose 1-phosphate + H+ => ADPglucose + Diphosphate  (cytosol)

20. Glycogen synthase (ADPGlc), EC 2.4.1.21
   ADPglucose => ADP + Glycogen + H+  (cytosol)
   Genes: WP_003338592.1